# Pif1
Organism: Mus musculus (translated from human by orthology)
Identifier: D3YZ87

Regulation collected from pathway and interaction resources:
1. Ar (Androgen receptor) regulates transcription of Pif1 [HTRIdb; PMID 20610535]